L-tryptophan biosynthesis in Thermococcus peptonophilus

Class: Amino-acid biosynthesis. Proteins placed by automatic annotation (unreviewed entries).

Sub-pathway: L-tryptophan from chorismate
Step 5 of 5: tryptophan synthase (EC 4.2.1.20). Genes: trpB (A0127_07915, A0A142CWE4)
  (1S,2R)-1-C-(indol-3-yl)glycerol 3-phosphate + L-serine = D-glyceraldehyde 3-phosphate + L-tryptophan + H2O [RHEA:10532]
